EMBL GEMs Sphingopyxis fribergensis Kp5 2: Sulfur metabolism
Organism: Sphingopyxis fribergensis Kp5 2
4 reactions and 1 gene.
The model file names no subsystems; reactions are grouped by the subsystem or pathway that their identifiers have in BiGG, VMH, KEGG or MetaCyc, so a group may be only a fragment of its pathway.

- Reduced FMN + O2 + Taurine -> Aminoacetaldehyde + FMN + H+ + H2O + Sulfite in the cytosol. FMNH2 dependent monooxygenase, encoded by WP_039572006.1.
- Aminoacetaldehyde + H2O + NAD+ -> Glycine + 2 H+ + NADH in the cytosol. Aminoacetaldehyde oxidation, no gene assigned.
- 3 H2O + 3 NADP+ + Methanethiol <-> 4 H+ + Methanesulfonate + 3 NADPH in the cytosol. Metanesulfonate reductase  NADPH2 (EC 1.8.2.2), no gene assigned.
- 3 Menaquinol 8 [cytosol] + 2 H+ [periplasm] + Sulfite [periplasm] -> 3 Menaquinone 8 [cytosol] + 3 H2O [periplasm] + Hydrogen sulfide [periplasm]. Sulfite reductase (menaquinol) periplasmic, no gene assigned.